Organism: Thioclava atlantica. Proteins placed by automatic annotation (unreviewed entries).

Sub-pathway: isopentenyl diphosphate from 1-deoxy-D-xylulose 5-phosphate
Step 1 of 6: 1-deoxy-D-xylulose-5-phosphate reductoisomerase (EC 1.1.1.267). Genes: dxr (DW2_07882, A0A085TX85)
  2-C-methyl-D-erythritol 4-phosphate + NADP(+) = 1-deoxy-D-xylulose 5-phosphate + NADPH + H(+) [RHEA:13717]
Step 3 of 6: 4-(cytidine 5'-diphospho)-2-C-methyl-D-erythritol kinase (EC 2.7.1.148). Genes: ispE (DW2_05180, A0A085TZ48)
  4-CDP-2-C-methyl-D-erythritol + ATP = 4-CDP-2-C-methyl-D-erythritol 2-phosphate + ADP + H(+) [RHEA:18437]
Step 4 of 6: 2-C-methyl-D-erythritol 2,4-cyclodiphosphate synthase (EC 4.6.1.12). Genes: ispF (DW2_08017, A0A085TXB2)
  4-CDP-2-C-methyl-D-erythritol 2-phosphate = 2-C-methyl-D-erythritol 2,4-cyclic diphosphate + CMP [RHEA:23864]
Step 5 of 6: (E)-4-hydroxy-3-methylbut-2-enyl-diphosphate synthase (flavodoxin) (EC 1.17.7.3). Genes: ispG (DW2_18684, A0A085TRF1)
  (2E)-4-hydroxy-3-methylbut-2-enyl diphosphate + oxidized [flavodoxin] + H2O + 2 H(+) = 2-C-methyl-D-erythritol 2,4-cyclic diphosphate + reduced [flavodoxin] [RHEA:43604]
Step 6 of 6: 4-hydroxy-3-methylbut-2-enyl diphosphate reductase (EC 1.17.7.4). Genes: ispH (DW2_11506, A0A085TVT2)
  isopentenyl diphosphate + 2 oxidized [2Fe-2S]-[ferredoxin] + H2O = (2E)-4-hydroxy-3-methylbut-2-enyl diphosphate + 2 reduced [2Fe-2S]-[ferredoxin] + 2 H(+) [RHEA:24488]
  dimethylallyl diphosphate + 2 oxidized [2Fe-2S]-[ferredoxin] + H2O = (2E)-4-hydroxy-3-methylbut-2-enyl diphosphate + 2 reduced [2Fe-2S]-[ferredoxin] + 2 H(+) [RHEA:24825]

Pathway: isopentenyl diphosphate biosynthesis via DXP pathway (isoprenoid biosynthesis) in Thioclava atlantica.
